Menaquinone biosynthesis in Massilia violaceinigra

Class: Quinol/quinone metabolism. Proteins placed by automatic annotation (unreviewed entries).

Sub-pathway: menaquinol from 1,4-dihydroxy-2-naphthoate
Step 2 of 2: demethylmenaquinone methyltransferase (EC 2.1.1.163); 2-methoxy-6-polyprenyl-1,4-benzoquinol methylase (EC 2.1.1.201). Genes: ubiE (CR152_05015, A0A2D2DG51)
  a 2-demethylmenaquinol + S-adenosyl-L-methionine = a menaquinol + S-adenosyl-L-homocysteine + H(+) [RHEA:42640]
  a 2-methoxy-6-(all-trans-polyprenyl)benzene-1,4-diol + S-adenosyl-L-methionine = a 5-methoxy-2-methyl-3-(all-trans-polyprenyl)benzene-1,4-diol + S-adenosyl-L-homocysteine + H(+) [RHEA:28286]
